A KEGG organism pathway
Organism: Gilvimarinus sp. DA14 (Prokaryotes > Bacteria > other Gammaproteobacteria > Gilvimarinus)
Projected from a reference pathway through KEGG orthologs, so not all of it need apply to this organism.
Only part of this genome's gene assignments is listed here.

Reactions
* Glycerol => sn-Glycerol 3-phosphate. ATP + Glycerol <=> ADP + sn-Glycerol 3-phosphate (R00847, EC 2.7.1.30). Catalysed by glycerol kinase: glpK (NHM04_06995).
* D-Glycerate => 3-Phospho-D-glycerate. ATP + D-Glycerate <=> ADP + 3-Phospho-D-glycerate (R01514, EC 2.7.1.31). Catalysed by D-glycerate 3-kinase: NHM04_16180.
* Acyl-[acyl-carrier protein] => Acyl phosphate. Acyl-[acyl-carrier protein] + Orthophosphate <=> Acyl phosphate + Acyl-carrier protein (R12240, EC 2.3.1.274). Catalysed by phosphate acyltransferase: plsX (NHM04_01775).

Name of this pathway: Glycerolipid metabolism - Gilvimarinus sp. DA14
KEGG pathway gil00561
Class: Metabolism > Lipid metabolism
